Pathway: Glycerophospholipid metabolism - Thalassotalea nanhaiensis
KEGG pathway tnn00564
Organism: Thalassotalea nanhaiensis (Prokaryotes > Bacteria > other Gammaproteobacteria > Thalassotalea)
Derived from the reference map by orthology, which does not show that the pathway is active here.
Only part of this genome's gene assignments is listed here.
Class: Metabolism > Lipid metabolism

Phosphatidylethanolamine (PE) biosynthesis, PA => PS => PE (module M00093, complete in this genome):
(1) Phosphatidate => CDP-diacylglycerol. Reaction R01799.
(2) CDP-diacylglycerol => Phosphatidylserine. CDP-diacylglycerol + L-Serine <=> CMP + Phosphatidylserine (R01800, EC 2.7.8.8). Catalysed by CDP-diacylglycerol---serine O-phosphatidyltransferase: pssA (RI845_17210).
(3) Phosphatidylserine => Phosphatidylethanolamine. Phosphatidylserine <=> Phosphatidylethanolamine + CO2 (R02055, EC 4.1.1.65). Catalysed by phosphatidylserine decarboxylase: asd (RI845_18025).

Further reactions:
- sn-Glycerol 3-phosphate <=> Glycerone phosphate. sn-Glycerol 3-phosphate + NAD+ <=> Glycerone phosphate + NADH + H+ (R00842, EC 1.1.1.94). Catalysed by glycerol-3-phosphate dehydrogenase (NAD(P)+): gpsA (RI845_18180).
- sn-Glycerol 3-phosphate <=> Glycerone phosphate. sn-Glycerol 3-phosphate + NADP+ <=> Glycerone phosphate + NADPH + H+ (R00844, EC 1.1.1.94). Catalysed by glycerol-3-phosphate dehydrogenase (NAD(P)+): gpsA.
- sn-Glycerol 3-phosphate => 1-Acyl-sn-glycerol 3-phosphate. sn-Glycerol 3-phosphate + Acyl-CoA <=> 1-Acyl-sn-glycerol 3-phosphate + CoA (R00851, EC 2.3.1.15). Catalysed by glycerol-3-phosphate O-acyltransferase: plsB (RI845_01830).
- sn-Glycerol 3-phosphate => 1-Acyl-sn-glycerol 3-phosphate. Acyl phosphate + sn-Glycerol 3-phosphate <=> 1-Acyl-sn-glycerol 3-phosphate + Orthophosphate (R12241, EC 2.3.1.275). Catalysed by acyl phosphate:glycerol-3-phosphate acyltransferase: plsY (RI845_15550).
- CDP-diacylglycerol => Phosphatidylglycerophosphate. CDP-diacylglycerol + sn-Glycerol 3-phosphate <=> CMP + Phosphatidylglycerophosphate (R01801, EC 2.7.8.5). Catalysed by CDP-diacylglycerol---glycerol-3-phosphate 3-phosphatidyltransferase: pgsA (RI845_09760).

Modules complete in this genome:
- Phosphatidylethanolamine (PE) biosynthesis, PA => PS => PE (M00093)
